A KEGG organism pathway
Organism: Planococcus koreensis (Prokaryotes > Bacteria > Bacilli > Planococcus)
Genes are placed on KEGG's reference pathway by orthology. The organism may not use every step.
Only part of this genome's gene assignments is listed here.

[Reactions]
  1-(5'-Phosphoribosyl)-5-amino-4-(N-succinocarboxamide)-imidazole <=> 1-(5'-Phosphoribosyl)-5-amino-4-imidazolecarboxamide. 1-(5'-Phosphoribosyl)-5-amino-4-(N-succinocarboxamide)-imidazole <=> Fumarate + 1-(5'-Phosphoribosyl)-5-amino-4-imidazolecarboxamide (R04559, EC 4.3.2.2). Catalysed by adenylosuccinate lyase: purB (ACM1PH_15615).
  N6-(1,2-Dicarboxyethyl)-AMP => AMP. N6-(1,2-Dicarboxyethyl)-AMP <=> Fumarate + AMP (R01083, EC 4.3.2.2). Catalysed by adenylosuccinate lyase: purB.
  Xanthosine 5'-phosphate => GMP. ATP + Xanthosine 5'-phosphate + Ammonia <=> AMP + Diphosphate + GMP (R01230, EC 6.3.5.2). Catalysed by GMP synthase (glutamine-hydrolysing): guaA (ACM1PH_15570).
  Xanthosine 5'-phosphate => GMP. ATP + Xanthosine 5'-phosphate + L-Glutamine + H2O <=> AMP + Diphosphate + GMP + L-Glutamate (R01231, EC 6.3.5.2). Catalysed by GMP synthase (glutamine-hydrolysing): guaA.
  Hypoxanthine => IMP. IMP + Diphosphate <=> Hypoxanthine + 5-Phospho-alpha-D-ribose 1-diphosphate (R01132, EC 2.4.2.8). Catalysed by hypoxanthine phosphoribosyltransferase: hpt (ACM1PH_11170).
  Xanthine => Xanthosine 5'-phosphate. Xanthosine 5'-phosphate + Diphosphate <=> Xanthine + 5-Phospho-alpha-D-ribose 1-diphosphate (R02142, EC 2.4.2.8). Catalysed by hypoxanthine phosphoribosyltransferase: hpt.
  Guanine => GMP. GMP + Diphosphate <=> Guanine + 5-Phospho-alpha-D-ribose 1-diphosphate (R01229, EC 2.4.2.8). Catalysed by hypoxanthine phosphoribosyltransferase: hpt.
  N6-Succino-2-amino-2'-deoxyadenylate => dZMP. N6-Succino-2-amino-2'-deoxyadenylate <=> dZMP + Fumarate (R12851, EC 4.3.2.2). Catalysed by adenylosuccinate lyase: purB.

The pathway described above: Purine metabolism - Planococcus koreensis
KEGG pathway pkw00230
Class: Metabolism > Nucleotide metabolism
